Protein biosynthesis > organelle machinery > mitochondrial ribosome > large ribosomal subunit proteome > component mtRPL29
Daucus carota, MapMan bin assignment (PLAZA 5.0)

Identifier: 17.7.1.1.26
Parent bin: Protein biosynthesis > organelle machinery > mitochondrial ribosome > large ribosomal subunit proteome

Genes assigned to this bin (2):
- DCAR_021562
- DCAR_016496
